MapMan bin: Cell cycle organisation > organelle division > plastid division > peptidoglycan system
Species: Brassica napus
Database: MapMan bin assignment (PLAZA 5.0)
Identifier: 13.6.1.8
Parent bin: Cell cycle organisation > organelle division > plastid division
Child terms with annotated genes: Cell cycle organisation > organelle division > plastid division > peptidoglycan system > UDP-N-acetylmuramic acid pentapeptide formation (6); Cell cycle organisation > organelle division > plastid division > peptidoglycan system > GlcNAc:UDP-N-acetylmuramic acid pentapeptide-PP-undecaprenol formation (4)

Cell cycle organisation > organelle division > plastid division > peptidoglycan system > UDP-N-acetylmuramic acid pentapeptide formation (6):
A01p29640 A03p36350 A09p13810 C01p37440 C03p43970 C09p16520

Cell cycle organisation > organelle division > plastid division > peptidoglycan system > GlcNAc:UDP-N-acetylmuramic acid pentapeptide-PP-undecaprenol formation (4):
C06p47890, C07p49580, A07p39600, A03p51180
